Protein homeostasis > proteolysis > metallopeptidase activities > carboxypeptidase activities > M14-class carboxypeptidase
Vanilla planifolia, MapMan bin assignment (PLAZA 5.0)

Identifier: 19.4.5.7.1
Parent bin: Protein homeostasis > proteolysis > metallopeptidase activities > carboxypeptidase activities

Genes assigned to this bin (1):
- HPP92_007117
